Organism: Roseovarius lutimaris. Proteins placed by automatic annotation (unreviewed entries).

Sub-pathway: N-formimidoyl-L-glutamate from L-histidine
Step 1 of 3: histidine ammonia-lyase (EC 4.3.1.3). Genes: hutH (SAMN04487859_11828, A0A1I5F2N0)
  L-histidine = trans-urocanate + NH4(+) [RHEA:21232]
Step 2 of 3: urocanate hydratase (EC 4.2.1.49). Genes: hutU (SAMN04487859_11830, A0A1I5F2U2)
  4-imidazolone-5-propanoate = trans-urocanate + H2O [RHEA:13101]
Step 3 of 3: imidazolonepropionase (EC 3.5.2.7). Genes: hutI (SAMN04487859_11827, A0A1I5F3U3)
  4-imidazolone-5-propanoate + H2O = N-formimidoyl-L-glutamate [RHEA:23660]

Pathway: L-histidine degradation into L-glutamate (amino-acid degradation) in Roseovarius lutimaris.
